Organism: Homo sapiens

Components:
1. DCAF17 (DDB1- and CUL4-associated factor 17, UniProt Q5H9S7)
2. SPATA24 (Spermatogenesis-associated protein 24, UniProt Q86W54)
3. ZMAT3 (Zinc finger matrin-type protein 3, UniProt Q9HA38)

hu.MAP: huMAP3_03639.1
Evidence: machine learning method evidence used in automatic assertion (ECO:0008004)

Complex: Predicted complex DCAF17-SPATA24-ZMAT3
Complex Portal accession: CPX-18556